Mild drought

Organism: Cicer arietinum
Source: Plant Reactome R-CAR-9928970

Inferred computationally, by protein orthology, from the curated rice pathway; names of forms and residue numbers follow that pathway's proteins.

Part of: Flowering under drought stress
Sub-pathways:
- Drought escape (DE) via ABA-dependent pathway
- Drought escape (DE) via ABA-independent pathway

Participating genes (sub-pathways included) (27): Ca_01548, Ca_01620, Ca_01694, Ca_03275, Ca_04359, Ca_06458, Ca_08096, Ca_09110, Ca_09197, Ca_09558, Ca_10118, Ca_12706, Ca_13165, Ca_14041, Ca_14621, Ca_15151, Ca_18243, Ca_19141, Ca_21939, Ca_22148, Ca_23740, Ca_24473, Ca_24482, Ca_24514, Ca_26462, Ca_26464, Ca_26465